Hydrogen sulfide biosynthesis in Oceanicoccus sagamiensis

Class: Sulfur metabolism. Proteins placed by automatic annotation (unreviewed entries).

Sub-pathway: sulfite from sulfate
Step 1 of 3: sulfate adenylyltransferase (EC 2.7.7.4). Genes: sat (BST96_13040, A0A1X9NHH3)
  sulfate + ATP + H(+) = adenosine 5'-phosphosulfate + diphosphate [RHEA:18133]
Step 2 of 3: adenylyl-sulfate kinase (EC 2.7.1.25). Genes: cysC (BST96_13035, A0A1X9NA81)
  adenosine 5'-phosphosulfate + ATP = 3'-phosphoadenylyl sulfate + ADP + H(+) [RHEA:24152]
